Tyrosine metabolism in Brevundimonas subvibrioides ATCC 15264
Subsystem of AGORA2 Brevundimonas subvibrioides ATCC 15264, a genome-scale metabolic model of Brevundimonas subvibrioides ATCC 15264, version 2.01. It holds 6 reactions and 6 genes.

1. 5 carboxy 2 oxohept 3 enedioate decarboxylation (5C2O3EDDC), EC 4.1.1.68
   5-Carboxy-2-oxohept-3-enedioate + H+ -> 2-Hydroxyhepta-2-4-dienedioate + CO2  (cytosol)
   Genes: BRESU_RS14325
   MetaNetX MNXR85217

2. 2-hydroxyhepta-2,4-diene-1,7-dioate isomerase (HHDDI), EC 4.1.1.68
   2-Hydroxyhepta-2-4-dienedioate <-> 2-Oxohept-3-ene-1,7-dioate  (cytosol)
   Genes: BRESU_RS14325
   MetaNetX MNXR85184

3. prephenate dehydrogenase (PPND), EC 1.3.1.12
   NAD+ + Prephenate -> 3-(4-hydroxyphenyl)pyruvate + CO2 + NADH  (cytosol)
   Genes: BRESU_RS15125
   MetaNetX MNXR4402

4. 4-Hydroxyphenylpyruvate:Oxygen Oxidoreductase (34HPPOR), EC 1.13.11.27
   3-(4-hydroxyphenyl)pyruvate + O2 -> CO2 + homogentisate  (cytosol)
   Genes: BRESU_RS03520
   Rhea 16192; KEGG R02521; MetaNetX MNXR94843

5. Tyrosine Transaminase (TYRTA), EC 2.6.1.1, 2.6.1.5, 2.6.1.57, 2.6.1.9
   2-Oxoglutarate + L-tyrosine <-> 3-(4-hydroxyphenyl)pyruvate + L-glutamate  (cytosol)
   Genes: (BRESU_RS11430 or BRESU_RS08990) or (BRESU_RS16505 and unknown gene)
   KEGG R00734; MetaNetX MNXR105000

6. PrephenateNADP+ oxidoreductase(decarboxylating) (PPND2), EC 1.3.1.13
   NADP+ + Prephenate -> 3-(4-hydroxyphenyl)pyruvate + CO2 + NADPH  (cytosol)
   Genes: BRESU_RS15125
   MetaNetX MNXR4403